Lipid A biosynthesis in Parvularcula bermudensis HTCC2503

Genome GCF_000152825.2 (Alphaproteobacteria); 9 of 9 orthologous groups present.

- LpxA, Acyl-[acyl carrier protein]--UDP-N-acetylglucosamine O-acyltransferase (COG1043; EC 2.3.1.129): PB2503_RS01960 (WP_013299537.1, 261 aa)
  a (3R)-hydroxyacyl-[ACP] + UDP-N-acetyl-alpha-D-glucosamine = a UDP-3-O-[(3R)-3-hydroxyacyl]-N-acetyl-alpha-D-glucosamine + holo-[ACP]
- LpxC, UDP-3-O-acyl-N-acetylglucosamine deacetylase (COG0774; EC 3.5.1.108): PB2503_RS09860 (WP_013301111.1, 321 aa)
  a UDP-3-O-[(3R)-3-hydroxyacyl]-N-acetyl-alpha-D-glucosamine + H2O = a UDP-3-O-[(3R)-3-hydroxyacyl]-alpha-D-glucosamine + acetate
- LpxD, UDP-3-O-[3-hydroxymyristoyl] glucosamine N-acyltransferase (COG1044; EC 2.3.1.191): PB2503_RS01970 (WP_041534858.1, 348 aa)
  a UDP-3-O-[(3R)-3-hydroxyacyl]-alpha-D-glucosamine + a (3R)-hydroxyacyl-[ACP] = a UDP-2-N,3-O-bis[(3R)-3-hydroxyacyl]-alpha-D-glucosamine + holo-[ACP] + H(+)
- LpxB, Lipid A disaccharide synthetase (COG0763; EC 2.4.1.182): PB2503_RS01950 (WP_013299535.1, 395 aa)
  a lipid X + a UDP-2-N,3-O-bis[(3R)-3-hydroxyacyl]-alpha-D-glucosamine = a lipid A disaccharide + UDP + H(+)
- LpxK, Tetraacyldisaccharide-1-P 4'-kinase (Lipid A 4'-kinase) (COG1663; EC 2.7.1.130): PB2503_RS12610 (WP_013301642.1, 326 aa)
  a lipid A disaccharide + ATP = a lipid IVA + ADP + H(+)
- KdsA, 3-deoxy-D-manno-octulosonic acid (KDO) 8-phosphate synthase (COG2877; EC 2.5.1.55): PB2503_RS08695 (WP_013300874.1, 296 aa)
  D-arabinose 5-phosphate + phosphoenolpyruvate + H2O = 3-deoxy-alpha-D-manno-2-octulosonate-8-phosphate + phosphate
- KdsB, CMP-2-keto-3-deoxyoctulosonic acid synthetase (COG1212; EC 2.7.7.38): PB2503_RS07220 (WP_013300580.1, 263 aa)
  3-deoxy-alpha-D-manno-oct-2-ulosonate + CTP = CMP-3-deoxy-beta-D-manno-octulosonate + diphosphate
- KdtA, 3-deoxy-D-manno-octulosonic-acid transferase (COG1519; EC 2.4.99.12;EC 2.4.99.13): PB2503_RS12605 (WP_013301641.1, 437 aa)
  a lipid IVA + CMP-3-deoxy-beta-D-manno-octulosonate = an alpha-Kdo-(2->6)-lipid IVA + CMP + H(+); an alpha-Kdo-(2->6)-lipid IVA + CMP-3-deoxy-beta-D-manno-octulosonate = an alpha-Kdo-(2->4)-alpha-Kdo-(2->6)-lipid IVA + CMP + H(+)
- LpxP, Palmitoleoyl-ACP: Kdo2-lipid-IV acyltransferase (COG1560; EC 2.3.1.242): PB2503_RS12615 (WP_013301643.1, 316 aa)
  (9Z)-hexadecenoyl-[ACP] + alpha-Kdo-(2->4)-alpha-Kdo-(2->6)-lipid IVA (E. coli) = (9Z)-hexadecenoyl-(Kdo)2-lipid IVA (E. coli) + holo-[ACP]
